Malaria - Ursus americanus (American black bear)
KEGG pathway uar05144
Organism: Ursus americanus (American black bear) (Eukaryotes > Animals > Mammals > Carnivora)
Genes are placed on KEGG's reference pathway by orthology. The organism may not use every step.
Class: Human Diseases > Infectious disease: parasitic

Plasmodium protozoa are parasites that account for malaria infection. Sporozoite forms of the parasite are injected by mosquito bites under the skin and are carried to the liver where they develop into the merozoite form. Sporozoite invasion of hepatocytes is mediated by parasite surface protein like CSP. Subsequent infection into red blood cells (RBCs) by merozoites causes malaria disease via aberrant cytokine production and sequestration of parasite-infected red blood cells (pRBCs) to host endothelium. Microvasculature sequestration in the brain brings about cerebral malaria that can results in death or persisting neurological impairment. PfEMP1 has been suggested as the key adhesive molecule of pRBCs.

## Interactions and regulation (reference wiring, genes placed by orthology)
* Key: -> activation, -| inhibition, => induced expression, =| repressed expression, --- binding, -+- dissociation, ..> indirect effect, -/- lost interaction, ... state change.
* TWF2 -> MYD88
* TLR2/TLR4 -> MYD88
* HGF -> MET
* ITGAL/ITGB2 --- ICAM1
* CD40LG --- CD40

## Genes
* TNF (123791076): tumor necrosis factor [K03156]
* CD40 (123797062): tumor necrosis factor receptor superfamily member 5 isoform X1 [K03160]
* CD40LG (123787604): LOW QUALITY PROTEIN: CD40 ligand [K03161]
* CR1 (123785798): complement receptor type 1 isoform X1 [K04011]
* IL1B (123799741): interleukin-1 beta [K04519]
* LRP1 (123787226): LOW QUALITY PROTEIN: prolow-density lipoprotein receptor-related protein 1 [K04550]
* THBS2 (123775437): thrombospondin-2 [K04659]
* COMP (123779882): cartilage oligomeric matrix protein isoform X1 [K04659]
* THBS3 (123783393): thrombospondin-3 isoform X1 [K04659]
* THBS4 (123791530): thrombospondin-4 [K04659]
* IFNG (123787294): interferon gamma [K04687]
* MYD88 (123792836): myeloid differentiation primary response protein MyD88 [K04729]
* MET (123789034): hepatocyte growth factor receptor isoform X1 [K05099; EC 2.7.10.1]
* IL6 (123788681): interleukin-6 [K05405]
* IL12A (123801580): interleukin-12 subunit alpha [K05406]
* CSF3 (123781804): granulocyte colony-stimulating factor [K05423]
* IL10 (123785865): interleukin-10 [K05443]
* HGF (123789349): hepatocyte growth factor isoform X1 [K05460]
* IL18 (123792571): interleukin-18 isoform X1 [K05482]
* ITGAL (123784641): integrin alpha-L isoform X1 [K05718]
* SDC1 (123802614): syndecan-1 [K06257]
* CD36 (123789351): platelet glycoprotein 4 [K06259]
* ITGB2 (123779127): integrin beta-2 [K06464]
* PECAM1 (123802904): platelet/endothelial cell adhesion molecule [K06471]
* ICAM1 (123777616): intercellular adhesion molecule 1 [K06490]
* SELE (123792517): E-selectin [K06494]
* SELP (123792492): P-selectin isoform X1 [K06496]
* CD81 (123775482): CD81 antigen [K06508]
* VCAM1 (123795153): vascular cell adhesion protein 1 [K06527]
* KLRB1 (123781670): killer cell lectin-like receptor subfamily B [K06543]
* ACKR1 (123783544): atypical chemokine receptor 1 [K06574]
* GYPA (123793248): glycophorin A [K06575]
* GYPC (123786597): glycophorin C [K06576]
* KLRK1 (123781684): killer cell lectin-like receptor subfamily K member 1 [K06728]
* CXCL8 (123789115): interleukin-8 [K10030]
* TLR2 (123793207): toll-like receptor 2 [K10159]
* TLR4 (123788027): toll-like receptor 4 [K10160]
* TWF2 (123798725): toll-like receptor 9 [K10161]
* TGFB1 (123781846): transforming growth factor beta-1 proprotein isoform X1 [K13375]
* TGFB2 (123800112): transforming growth factor beta-2 proprotein isoform X1 [K13376]
* TGFB3 (123798962): transforming growth factor beta-3 proprotein [K13377]
* 123783604: hemoglobin subunit alpha [K13822]
* 123783672: hemoglobin subunit alpha [K13822]
* 123803736: hemoglobin subunit beta isoform X1 [K13823]
* 123803746: hemoglobin subunit beta [K13823]
* LOC123777113 (123777113): C-C motif chemokine 2 [K14624]
* THBS1 (123804137): thrombospondin-1 [K16857]
